Pathway: Glycine, serine and threonine metabolism - Microbacterium protaetiae
KEGG pathway mprt00260
Organism: Microbacterium protaetiae (Prokaryotes > Bacteria > Actinomycetota > Microbacterium)
Projected from a reference pathway through KEGG orthologs, so not all of it need apply to this organism.
Class: Metabolism > Amino acid metabolism

Serine is derived from 3-phospho-D-glycerate, an intermediate of glycolysis, and glycine is derived from serine. Threonine is an essential amino acid, which animals cannot synthesize. In bacteria and plants, threonine is derived from aspartate.

Threonine biosynthesis, aspartate => homoserine => threonine (module M00018, complete in this genome):
1) L-Aspartate => 4-Phospho-L-aspartate. ATP + L-Aspartate <=> ADP + 4-Phospho-L-aspartate (R00480, EC 2.7.2.4). Catalysed by aspartate kinase: ET475_01495.
2) 4-Phospho-L-aspartate => L-Aspartate 4-semialdehyde. L-Aspartate 4-semialdehyde + Orthophosphate + NADP+ <=> 4-Phospho-L-aspartate + NADPH + H+ (R02291, EC 1.2.1.11). Catalysed by aspartate-semialdehyde dehydrogenase: ET475_01490.
3) L-Aspartate 4-semialdehyde <=> L-Homoserine. L-Homoserine + NAD+ <=> L-Aspartate 4-semialdehyde + NADH + H+ (R01773, EC 1.1.1.3). Catalysed by homoserine dehydrogenase: ET475_12470. Alternatively: L-Homoserine + NADP+ <=> L-Aspartate 4-semialdehyde + NADPH + H+ (R01775, EC 1.1.1.3). Catalysed by homoserine dehydrogenase: ET475_12470.
4) L-Homoserine => O-Phospho-L-homoserine. ATP + L-Homoserine <=> ADP + O-Phospho-L-homoserine (R01771, EC 2.7.1.39). Catalysed by homoserine kinase: ET475_12480.
5) O-Phospho-L-homoserine => L-Threonine. O-Phospho-L-homoserine + H2O <=> L-Threonine + Orthophosphate (R01466, EC 4.2.3.1). Catalysed by threonine synthase: ET475_12475.

Serine biosynthesis, glycerate-3P => serine (module M00020, complete in this genome):
1) 3-Phospho-D-glycerate <=> 3-Phosphonooxypyruvate. 3-Phospho-D-glycerate + NAD+ <=> 3-Phosphonooxypyruvate + NADH + H+ (R01513, EC 1.1.1.95). Catalysed by D-3-phosphoglycerate dehydrogenase / 2-oxoglutarate reductase: ET475_14645.
2) 3-Phosphonooxypyruvate <=> O-Phospho-L-serine. O-Phospho-L-serine + 2-Oxoglutarate <=> 3-Phosphonooxypyruvate + L-Glutamate (R04173, EC 2.6.1.52). Catalysed by phosphoserine aminotransferase: ET475_01075.
3) O-Phospho-L-serine => L-Serine. O-Phospho-L-serine + H2O <=> L-Serine + Orthophosphate (R00582, EC 3.1.3.3). Catalysed by phosphoserine phosphatase: serB (ET475_17095).

Glycine cleavage system (module M00621, complete in this genome):
1) Glycine + Lipoylprotein <=> [Protein]-S8-aminomethyldihydrolipoyllysine + CO2 (R03425, EC 1.4.4.2). Catalysed by glycine cleavage system P protein (glycine dehydrogenase): gcvP (ET475_14025).
2) [Protein]-S8-aminomethyldihydrolipoyllysine + Tetrahydrofolate <=> Dihydrolipoylprotein + 5,10-Methylenetetrahydrofolate + Ammonia (R04125, EC 2.1.2.10). Catalysed by glycine cleavage system T protein (aminomethyltransferase): ET475_14015.
3) Dihydrolipoylprotein => Lipoylprotein. Dihydrolipoylprotein + NAD+ <=> Lipoylprotein + NADH + H+ (R03815, EC 1.8.1.4). Catalysed by dihydrolipoyl dehydrogenase: lpdA (ET475_15930), lpdA (ET475_17655).
4) From the substrate of step 2: Glycine + Tetrahydrofolate => Ammonia + 5,10-Methylenetetrahydrofolate. Glycine + Tetrahydrofolate + NAD+ <=> 5,10-Methylenetetrahydrofolate + Ammonia + CO2 + NADH + H+ (R01221, EC 1.4.1.27). Catalysed by glycine cleavage system P protein (glycine dehydrogenase): gcvP; dihydrolipoyl dehydrogenase: lpdA; glycine cleavage system T protein (aminomethyltransferase): ET475_14015; glycine cleavage system H protein: gcvH (ET475_14020).

Further reactions:
- Glycine <=> L-Serine. 5,10-Methylenetetrahydrofolate + Glycine + H2O <=> Tetrahydrofolate + L-Serine (R00945, EC 2.1.2.1). Catalysed by glycine hydroxymethyltransferase: ET475_02235.
- L-Serine => Pyruvate. L-Serine <=> Pyruvate + Ammonia (R00220, EC 4.3.1.17, 4.3.1.19). Catalysed by L-serine dehydratase: ET475_10255; threonine dehydratase: ET475_13670.
- L-Serine + L-Homocysteine => L-Cystathionine. L-Serine + L-Homocysteine <=> L-Cystathionine + H2O (R01290, EC 4.2.1.22). Catalysed by cystathionine beta-synthase: ET475_04795.
- L-Threonine <=> Glycine. L-Threonine <=> Glycine + Acetaldehyde (R00751, EC 4.1.2.48). Catalysed by threonine aldolase: ET475_09385.
- Aminoacetone => Methylglyoxal. Aminoacetone + H2O + Oxygen <=> Methylglyoxal + Ammonia + Hydrogen peroxide (R02529, EC 1.4.3.21). Catalysed by primary-amine oxidase: ET475_01910.
- Glycine <=> L-Allothreonine. L-Allothreonine <=> Glycine + Acetaldehyde (R06171, EC 4.1.2.48). Catalysed by threonine aldolase: ET475_09385.
- L-Threonine => 2-Oxobutanoate. L-Threonine <=> 2-Oxobutanoate + Ammonia (R00996, EC 4.3.1.19). Catalysed by threonine dehydratase: ET475_13670.
- L-Serine => L-Cysteine. L-Serine + Hydrogen sulfide <=> L-Cysteine + H2O (R00891, EC 4.2.1.22). Catalysed by cystathionine beta-synthase: ET475_04795.
- L-Serine => L-Tryptophan. L-Serine + Indoleglycerol phosphate <=> L-Tryptophan + D-Glyceraldehyde 3-phosphate + H2O (R02722, EC 4.2.1.20). Catalysed by tryptophan synthase alpha chain: ET475_15375; tryptophan synthase beta chain: trpB (ET475_15380).
- D-Glycerate => 2-Phospho-D-glycerate. D-Glycerate + ATP <=> 2-Phospho-D-glycerate + ADP (R08572, EC 2.7.1.165). Catalysed by glycerate 2-kinase: ET475_03005.
- 2-Phospho-D-glycerate <=> 3-Phospho-D-glycerate (R01518, EC 5.4.2.11). Catalysed by 2,3-bisphosphoglycerate-dependent phosphoglycerate mutase: ET475_01250.

Compounds on the reference map, across all species:
CO2; Ammonia; Pyruvate; Glycine; Glyoxylate; L-Aspartate; L-Serine; L-Tryptophan; L-Cysteine; Tetrahydrofolate; 2-Oxobutanoate; Choline; 5,10-Methylenetetrahydrofolate; Hydroxypyruvate; L-Threonine; 3-Phospho-D-glycerate; Sarcosine; D-Glycerate; L-Homoserine; Creatine; 5-Aminolevulinate; L-Aspartate 4-semialdehyde; Methylglyoxal; Betaine aldehyde; Guanidinoacetate; 2-Phospho-D-glycerate; Betaine; D-Serine; 1,3-Diaminopropane; O-Phospho-L-serine; N,N-Dimethylglycine; O-Phospho-L-homoserine; [Protein]-S8-aminomethyldihydrolipoyllysine; Aminoacetone; Lipoylprotein; L-Cystathionine; Phosphatidylserine; Dihydrolipoylprotein; 4-Phospho-L-aspartate; (R)-1-Aminopropan-2-ol; 3-Phosphonooxypyruvate; L-2,4-Diaminobutanoate; L-2-Amino-3-oxobutanoic acid; L-Allothreonine; Ectoine; N(gamma)-Acetyldiaminobutyrate; 5-Hydroxyectoine; N(alpha)-Acetyl-L-2,4-diaminobutyrate

Modules complete in this genome:
- Serine biosynthesis, glycerate-3P => serine (M00020)
- Threonine biosynthesis, aspartate => homoserine => threonine (M00018)
- Glycine cleavage system (M00621)

Related pathways:
- Glycolysis / Gluconeogenesis; Citrate cycle (TCA cycle); Purine metabolism; Alanine, aspartate and glutamate metabolism; Cysteine and methionine metabolism; Valine, leucine and isoleucine biosynthesis; Lysine biosynthesis; Arginine and proline metabolism; Cyanoamino acid metabolism; D-Amino acid metabolism; Glycerophospholipid metabolism; Sphingolipid metabolism; Pyruvate metabolism; Glyoxylate and dicarboxylate metabolism; Propanoate metabolism; Methane metabolism; Porphyrin metabolism; Sulfur metabolism
